# Homologous recombination - Pseudobacillus badius
KEGG pathway bbad03440
Organism: Pseudobacillus badius (Prokaryotes > Bacteria > Bacilli > Pseudobacillus)
Genes are placed on KEGG's reference pathway by orthology. The organism may not use every step.
Class: Genetic Information Processing > Replication and repair

## Genes
recJ (K7T73_13820): single-stranded-DNA-specific exonuclease RecJ [K07462; EC 3.1.-.-]
K7T73_09390: single-stranded DNA-binding protein [K03111]
K7T73_12620: single-stranded DNA-binding protein [K03111]
ssb (K7T73_19820): single-stranded DNA-binding protein [K03111]
recF (K7T73_00020): DNA replication/repair protein RecF [K03629]
recO (K7T73_13395): DNA repair protein RecO [K03584]
recR (K7T73_00130): recombination mediator RecR [K06187]
recA (K7T73_06585): recombinase RecA [K03553]
polA (K7T73_14655): DNA polymerase I [K02335; EC 2.7.7.7]
ruvA (K7T73_13885): Holliday junction branch migration protein RuvA [K03550]
ruvB (K7T73_13880): Holliday junction branch migration DNA helicase RuvB [K03551; EC 5.6.2.4]
recG (K7T73_06040): ATP-dependent DNA helicase RecG [K03655; EC 5.6.2.4]
K7T73_09775: ATP-dependent RecD-like DNA helicase [K03581; EC 3.1.11.5]
K7T73_13715: ATP-dependent RecD-like DNA helicase [K03581; EC 3.1.11.5]
dnaE (K7T73_14730): DNA polymerase III subunit alpha [K02337; EC 2.7.7.7]
K7T73_06400: PolC-type DNA polymerase III [K03763; EC 2.7.7.7]
dnaN (K7T73_00010): DNA polymerase III subunit beta [K02338; EC 2.7.7.7]
dnaX (K7T73_00120): DNA polymerase III subunit gamma/tau [K02343; EC 2.7.7.7]
holA (K7T73_13545): DNA polymerase III subunit delta [K02340; EC 2.7.7.7]
holB (K7T73_00195): DNA polymerase III subunit delta' [K02341; EC 2.7.7.7]
priA (K7T73_05955): primosomal protein N' [K04066; EC 5.6.2.4]
